Mismatch repair - Culicoides brevitarsis
KEGG pathway cbri03430
Organism: Culicoides brevitarsis (Eukaryotes > Animals > Insects > Diptera)
Projected from a reference pathway through KEGG orthologs, so not all of it need apply to this organism.
Class: Genetic Information Processing > Replication and repair

DNA mismatch repair (MMR) is a highly conserved biological pathway that plays a key role in maintaining genomic stability. MMR corrects DNA mismatches generated during DNA replication, thereby preventing mutations from becoming permanent in dividing cells. MMR also suppresses homologous recombination and was recently shown to play a role in DNA damage signaling. Defects in MMR are associated with genome-wide instability, predisposition to certain types of cancer including HNPCC, resistance to certain chemotherapeutic agents, and abnormalities in meiosis and sterility in mammalian systems. The Escherichia coli MMR pathway has been extensively studied and is well characterized. In E. coli, the mismatch-activated MutS-MutL-ATP complex licenses MutH to incise the nearest unmethylated GATC sequence. UvrD and an exonuclease generate a gap. This gap is filled by pol III and DNA ligase. The GATC sites are then methylated by Dam. Several human MMR proteins have been identified based on their homology to E. coli MMR proteins. These include human homologs of MutS and MutL. Although E. coli MutS and MutL proteins are homodimers, human MutS and MutL homologs are heterodimers. The role of hemimethylated dGATC sites as a signal for strand discrimination is not conserved from E. coli to human. Human MMR is presumed to be nick-directed in vivo, and is thought to discriminate daughter and template strands using a strand-specific nick.

Genes:
- mtSSB (134834632): single-stranded DNA-binding protein, mitochondrial [K03111]
- Pms2 (134827647): mismatch repair endonuclease PMS2 [K10858]
- Mlh1 (134835998): DNA mismatch repair protein Mlh1 [K08734]
- Msh6 (134832030): probable DNA mismatch repair protein Msh6 [K08737]
- spel1 (134832775): DNA mismatch repair protein spellchecker 1 [K08735]
- Gnf1 (134827658): replication factor [K10754]
